Histidine metabolism - Salinimicrobium tongyeongense
KEGG pathway sahn00340
Organism: Salinimicrobium tongyeongense (Prokaryotes > Bacteria > Bacteroidota > Salinimicrobium)
Derived from the reference map by orthology, which does not show that the pathway is active here.
Only part of this genome's gene assignments is listed here.
Class: Metabolism > Amino acid metabolism

## Histidine biosynthesis, PRPP => histidine (module M00026, complete in this genome)
(1) 5-Phospho-alpha-D-ribose 1-diphosphate <=> 1-(5-Phospho-D-ribosyl)-ATP. 1-(5-Phospho-D-ribosyl)-ATP + Diphosphate <=> ATP + 5-Phospho-alpha-D-ribose 1-diphosphate (R01071, EC 2.4.2.17). Catalysed by ATP phosphoribosyltransferase: JRG66_13830.
(2) 1-(5-Phospho-D-ribosyl)-ATP => Phosphoribosyl-AMP. 1-(5-Phospho-D-ribosyl)-ATP + H2O <=> Phosphoribosyl-AMP + Diphosphate (R04035, EC 3.6.1.31). Catalysed by phosphoribosyl-AMP cyclohydrolase / phosphoribosyl-ATP pyrophosphohydrolase: JRG66_13870.
(3) Phosphoribosyl-AMP => 5-(5-Phospho-D-ribosylaminoformimino)-1-(5-phosphoribosyl)-imidazole-4-carboxamide. Phosphoribosyl-AMP + H2O <=> 5-(5-Phospho-D-ribosylaminoformimino)-1-(5-phosphoribosyl)-imidazole-4-carboxamide (R04037, EC 3.5.4.19). Catalysed by phosphoribosyl-AMP cyclohydrolase / phosphoribosyl-ATP pyrophosphohydrolase: JRG66_13870.
(4) 5-(5-Phospho-D-ribosylaminoformimino)-1-(5-phosphoribosyl)-imidazole-4-carboxamide <=> N-(5'-Phospho-D-1'-ribulosylformimino)-5-amino-1-(5''-phospho-D-ribosyl)-4-imidazolecarboxamide (R04640, EC 5.3.1.16). Catalysed by phosphoribosylformimino-5-aminoimidazole carboxamide ribotide isomerase: hisA (JRG66_13860).
(5) N-(5'-Phospho-D-1'-ribulosylformimino)-5-amino-1-(5''-phospho-D-ribosyl)-4-imidazolecarboxamide => D-erythro-1-(Imidazol-4-yl)glycerol 3-phosphate. N-(5'-Phospho-D-1'-ribulosylformimino)-5-amino-1-(5''-phospho-D-ribosyl)-4-imidazolecarboxamide + L-Glutamine <=> D-erythro-1-(Imidazol-4-yl)glycerol 3-phosphate + 1-(5'-Phosphoribosyl)-5-amino-4-imidazolecarboxamide + L-Glutamate (R04558, EC 4.3.2.10). Catalysed by imidazole glycerol-phosphate synthase subunit HisF: hisF (JRG66_13865); imidazole glycerol-phosphate synthase subunit HisH: hisH (JRG66_13850).
(6) D-erythro-1-(Imidazol-4-yl)glycerol 3-phosphate => 3-(Imidazol-4-yl)-2-oxopropyl phosphate. D-erythro-1-(Imidazol-4-yl)glycerol 3-phosphate <=> 3-(Imidazol-4-yl)-2-oxopropyl phosphate + H2O (R03457, EC 4.2.1.19). Catalysed by imidazoleglycerol-phosphate dehydratase / histidinol-phosphatase: hisB (JRG66_13845).
(7) 3-(Imidazol-4-yl)-2-oxopropyl phosphate <=> L-Histidinol phosphate. L-Histidinol phosphate + 2-Oxoglutarate <=> 3-(Imidazol-4-yl)-2-oxopropyl phosphate + L-Glutamate (R03243, EC 2.6.1.9). Catalysed by histidinol-phosphate aminotransferase: hisC (JRG66_13840).
(8) L-Histidinol phosphate => L-Histidinol. L-Histidinol phosphate + H2O <=> L-Histidinol + Orthophosphate (R03013, EC 3.1.3.15). Catalysed by imidazoleglycerol-phosphate dehydratase / histidinol-phosphatase: hisB.
(9) L-Histidinol => L-Histidinal. L-Histidinol + NAD+ <=> L-Histidinal + NADH + H+ (R03012, EC 1.1.1.23). Catalysed by histidinol dehydrogenase: hisD (JRG66_13835).
(10) L-Histidinal => L-Histidine. L-Histidinal + H2O + NAD+ <=> L-Histidine + NADH + H+ (R01163, EC 1.1.1.23). Catalysed by histidinol dehydrogenase: hisD.

## Histidine degradation, histidine => N-formiminoglutamate => glutamate (module M00045, complete in this genome)
(1) L-Histidine => Urocanate. L-Histidine <=> Urocanate + Ammonia (R01168, EC 4.3.1.3). Catalysed by histidine ammonia-lyase: hutH (JRG66_11995).
(2) Urocanate => 4-Imidazolone-5-propanoate. 4-Imidazolone-5-propanoate <=> Urocanate + H2O (R02914, EC 4.2.1.49). Catalysed by urocanate hydratase: JRG66_04940.
(3) 4-Imidazolone-5-propanoate => N-Formimino-L-glutamate. 4-Imidazolone-5-propanoate + H2O <=> N-Formimino-L-glutamate (R02288, EC 3.5.2.7). Catalysed by imidazolonepropionase: JRG66_13295.
(4) N-Formimino-L-glutamate => N-Formyl-L-glutamate. Reaction R02286.
(5) N-Formyl-L-glutamate => L-Glutamate. Reaction R00525.
- Alternative to steps 4-5: N-Formimino-L-glutamate => L-Glutamate. N-Formimino-L-glutamate + H2O <=> L-Glutamate + Formamide (R02285, EC 3.5.3.8). Catalysed by formiminoglutamase: JRG66_13290.

## Ergothioneine anaerobic biosynthesis, histidine => ergothioneine (module M01063, complete in this genome)
(1) L-Histidine => Hercynine. L-Histidine + 3 S-Adenosyl-L-methionine + H+ <=> Hercynine + 3 S-Adenosyl-L-homocysteine (R01169, EC 2.1.1.44). Catalysed by L-histidine Nalpha-methyltransferase: egtD (JRG66_04775).
(2) Hercynine => Ergothioneine. Hercynine + [Protein]-S-sulfanyl-L-cysteine <=> Ergothioneine + [Protein]-L-cysteine (R13641, EC 2.8.1.-). Catalysed by hercynine sulfurtransferase: JRG66_00230.

## Further reactions
- Imidazole-4-acetaldehyde => Imidazole-4-acetate. Imidazole-4-acetaldehyde + NAD+ + H2O <=> Imidazole-4-acetate + NADH + H+ (R04065, EC 1.2.1.3). Catalysed by aldehyde dehydrogenase (NAD+): JRG66_01515.

## Modules complete in this genome
- Histidine biosynthesis, PRPP => histidine (M00026)
- Histidine degradation, histidine => N-formiminoglutamate => glutamate (M00045)
- Ergothioneine anaerobic biosynthesis, histidine => ergothioneine (M01063)
